Fatty acid beta-oxidation in Bradyrhizobium betae

Class: Lipid metabolism. Proteins placed by automatic annotation (unreviewed entries).

Member: long-chain-acyl-CoA dehydrogenase (EC 1.3.8.8); medium-chain acyl-CoA dehydrogenase (EC 1.3.8.7). Genes: fadE (B5V03_30450, A0A4Q1URZ7)
  a long-chain 2,3-saturated fatty acyl-CoA + oxidized [electron-transfer flavoprotein] + H(+) = a long-chain (2E)-enoyl-CoA + reduced [electron-transfer flavoprotein] [RHEA:17721]
  a medium-chain 2,3-saturated fatty acyl-CoA + oxidized [electron-transfer flavoprotein] + H(+) = a medium-chain (2E)-enoyl-CoA + reduced [electron-transfer flavoprotein] [RHEA:14477]
Member: 3-hydroxyacyl-CoA dehydrogenase (EC 1.1.1.35). Genes: B5V03_30460 (A0A4Q1UPW3), B5V03_14005 (A0A4Q1VB21), B5V03_05520 (A0A4Q1VI21)
  a (3S)-3-hydroxyacyl-CoA + NAD(+) = a 3-oxoacyl-CoA + NADH + H(+) [RHEA:22432]
Other members. Genes: B5V03_08305 (A0A4Q1VD91)
